maker-scaffold4203-snap-gene-0.24 targets
Eragrostis tef, PlantRegMap

Method: promoter scan with the factor's binding motif, no further support

Genes with the motif in their promoter (581):
maker-scaffold6351-augustus-gene-0.43, maker-scaffold3196-snap-gene-2.37, maker-scaffold2447-augustus-gene-0.36, maker-scaffold1029-snap-gene-1.30, maker-scaffold210-augustus-gene-1.14, augustus_masked-scaffold358-abinit-gene-0.5, maker-scaffold2456-augustus-gene-0.29, snap_masked-scaffold768-abinit-gene-0.19, maker-scaffold5913-augustus-gene-1.43, snap_masked-scaffold5002-abinit-gene-1.13, maker-scaffold2025-snap-gene-1.47, maker-scaffold4609-augustus-gene-0.50, maker-scaffold5514-snap-gene-0.14, snap_masked-scaffold3337-abinit-gene-0.23, maker-scaffold371-snap-gene-2.36, maker-scaffold7401-augustus-gene-1.26, maker-scaffold256-snap-gene-1.34, maker-scaffold587-augustus-gene-2.29, maker-scaffold10611-snap-gene-0.41, maker-scaffold3692-snap-gene-0.58, snap_masked-scaffold5775-abinit-gene-0.6, maker-scaffold1261-snap-gene-0.36, maker-scaffold2565-augustus-gene-0.39, maker-scaffold398-augustus-gene-1.59, snap_masked-scaffold4022-abinit-gene-0.15,
maker-scaffold2283-augustus-gene-0.27, maker-scaffold1104-snap-gene-0.47, maker-scaffold3468-augustus-gene-0.37, maker-scaffold8616-snap-gene-0.20, maker-scaffold1022-snap-gene-1.48, augustus_masked-scaffold1197-abinit-gene-2.6, maker-scaffold3647-snap-gene-1.14, maker-scaffold7823-snap-gene-0.43, maker-scaffold1327-snap-gene-5.56, snap_masked-scaffold16929-abinit-gene-0.4, augustus_masked-scaffold5278-abinit-gene-0.1, maker-scaffold105-snap-gene-2.68, maker-scaffold1346-snap-gene-0.60, maker-scaffold11989-snap-gene-0.36, maker-scaffold7773-augustus-gene-0.33, maker-scaffold1869-snap-gene-0.27, maker-scaffold3866-augustus-gene-0.39, maker-scaffold2116-snap-gene-0.28, maker-scaffold5357-snap-gene-0.41, maker-scaffold3550-snap-gene-2.47, maker-scaffold2968-augustus-gene-0.26, maker-scaffold5823-snap-gene-0.20, maker-scaffold419-snap-gene-0.40, maker-scaffold1550-snap-gene-1.18, snap_masked-scaffold2728-abinit-gene-0.13,
maker-scaffold312-snap-gene-0.4, maker-scaffold1906-snap-gene-1.52, augustus_masked-scaffold5486-abinit-gene-2.17, augustus_masked-scaffold1894-abinit-gene-0.7, augustus_masked-scaffold141-abinit-gene-1.9, maker-scaffold5654-augustus-gene-0.35, maker-scaffold7027-augustus-gene-0.24, maker-scaffold250-augustus-gene-0.25, maker-scaffold16862-augustus-gene-0.11, augustus_masked-scaffold51-abinit-gene-3.7, maker-scaffold2660-snap-gene-2.19, maker-scaffold3531-snap-gene-0.32, maker-scaffold2597-snap-gene-0.15, maker-scaffold2602-snap-gene-0.40, maker-scaffold4983-snap-gene-0.35, maker-scaffold326-augustus-gene-1.46, augustus_masked-C8338967-abinit-gene-0.0, maker-scaffold22-snap-gene-0.43, maker-scaffold1418-augustus-gene-0.34, snap_masked-scaffold7921-abinit-gene-1.26, snap_masked-scaffold428-abinit-gene-0.8, maker-scaffold2871-snap-gene-0.37, snap_masked-scaffold1240-abinit-gene-0.29, maker-scaffold7057-augustus-gene-0.27, maker-scaffold2209-snap-gene-1.52,
maker-scaffold14489-augustus-gene-0.26, maker-scaffold13217-augustus-gene-0.17, maker-scaffold4145-snap-gene-0.31, maker-scaffold2244-augustus-gene-3.34, snap_masked-scaffold3378-abinit-gene-0.16, maker-scaffold9488-snap-gene-0.14, maker-scaffold9837-snap-gene-0.26, maker-scaffold520-snap-gene-1.59, maker-scaffold4642-snap-gene-0.15, snap_masked-scaffold4944-abinit-gene-1.33, maker-scaffold2617-snap-gene-0.60, maker-scaffold10847-snap-gene-0.15, snap_masked-scaffold7073-abinit-gene-1.11, maker-scaffold4920-snap-gene-0.19, maker-scaffold7268-augustus-gene-0.42, maker-scaffold1132-snap-gene-0.24, maker-scaffold462-augustus-gene-3.45, maker-scaffold7161-snap-gene-0.28, maker-scaffold3859-augustus-gene-0.17, augustus_masked-scaffold2910-abinit-gene-2.5, maker-scaffold2278-snap-gene-0.30, maker-scaffold2004-augustus-gene-1.25, maker-scaffold4977-augustus-gene-0.30, maker-scaffold94-augustus-gene-0.50, maker-scaffold2693-snap-gene-0.17,
maker-scaffold786-augustus-gene-0.31, maker-scaffold4380-snap-gene-1.47, maker-scaffold450-snap-gene-1.23, maker-scaffold1152-augustus-gene-0.30, maker-scaffold2901-snap-gene-0.40, maker-scaffold7134-snap-gene-1.18, snap_masked-scaffold6048-abinit-gene-0.23, maker-scaffold1001-augustus-gene-0.31, augustus_masked-C8548343-abinit-gene-0.0, maker-scaffold3400-augustus-gene-3.34, maker-scaffold585-snap-gene-0.39, maker-scaffold713-augustus-gene-0.33, maker-scaffold4946-augustus-gene-1.21, maker-scaffold5473-augustus-gene-0.20, maker-scaffold1946-snap-gene-1.64, maker-scaffold676-snap-gene-0.52, maker-scaffold1915-snap-gene-0.31, snap_masked-scaffold3023-abinit-gene-0.6, maker-scaffold981-snap-gene-2.48, maker-scaffold8439-augustus-gene-0.11, maker-scaffold887-snap-gene-0.19, augustus_masked-scaffold5486-abinit-gene-2.16, maker-scaffold1302-augustus-gene-0.28, maker-scaffold3223-augustus-gene-2.52, maker-scaffold48-snap-gene-3.58,
maker-scaffold738-snap-gene-3.53, maker-scaffold6319-augustus-gene-0.25, maker-C8330533-augustus-gene-0.2, snap_masked-scaffold3399-abinit-gene-0.10, maker-scaffold4798-augustus-gene-0.37, maker-scaffold2746-snap-gene-0.34, maker-scaffold7057-augustus-gene-0.28, maker-scaffold931-augustus-gene-0.27, maker-scaffold5448-augustus-gene-0.20, maker-scaffold2443-augustus-gene-3.51, snap_masked-scaffold52-abinit-gene-0.8, maker-scaffold5200-augustus-gene-0.33, maker-scaffold6973-augustus-gene-0.24, augustus_masked-scaffold3308-abinit-gene-1.1, maker-scaffold6533-snap-gene-0.55, augustus_masked-scaffold2654-abinit-gene-1.6, maker-scaffold3337-snap-gene-0.45, maker-scaffold6935-snap-gene-0.16, maker-scaffold4470-snap-gene-1.27, maker-scaffold446-augustus-gene-0.31, snap_masked-scaffold502-abinit-gene-0.22, augustus_masked-scaffold5742-abinit-gene-1.1, maker-scaffold7596-snap-gene-0.21, maker-scaffold3379-snap-gene-1.14, augustus_masked-scaffold7388-abinit-gene-0.6,
maker-scaffold1145-snap-gene-0.30, maker-scaffold3322-augustus-gene-0.38, maker-scaffold3748-augustus-gene-0.7, maker-scaffold17543-augustus-gene-0.9, maker-scaffold1118-snap-gene-1.35, maker-scaffold1823-augustus-gene-1.22, maker-scaffold2112-snap-gene-0.38, snap_masked-scaffold3763-abinit-gene-0.12, maker-scaffold2179-snap-gene-0.29, maker-scaffold7420-snap-gene-0.28, maker-scaffold7765-augustus-gene-0.39, snap_masked-scaffold14538-abinit-gene-0.0, maker-scaffold118-snap-gene-2.44, maker-scaffold1098-augustus-gene-0.26, maker-scaffold3387-snap-gene-0.48, snap_masked-scaffold11867-abinit-gene-0.9, maker-scaffold511-augustus-gene-0.21, maker-scaffold1155-snap-gene-2.12, maker-scaffold1116-augustus-gene-0.37, maker-scaffold1957-snap-gene-0.19, augustus_masked-scaffold4391-abinit-gene-0.6, augustus_masked-scaffold87-abinit-gene-1.5, maker-scaffold3048-augustus-gene-0.31, maker-scaffold1848-snap-gene-0.17, maker-scaffold371-augustus-gene-0.35,
maker-scaffold5125-snap-gene-0.29, snap_masked-scaffold5617-abinit-gene-1.50, snap_masked-scaffold8471-abinit-gene-0.0, maker-scaffold3042-augustus-gene-0.37, maker-scaffold7782-snap-gene-0.19, snap_masked-scaffold5286-abinit-gene-0.36, maker-scaffold2063-snap-gene-0.21, maker-scaffold2628-augustus-gene-0.41, maker-scaffold2780-augustus-gene-0.38, maker-scaffold7455-snap-gene-0.18, augustus_masked-scaffold858-abinit-gene-0.1, augustus_masked-scaffold6078-abinit-gene-0.1, augustus_masked-scaffold11450-abinit-gene-0.10, maker-scaffold5436-snap-gene-1.40, augustus_masked-scaffold2966-abinit-gene-0.9, maker-scaffold8564-snap-gene-0.44, maker-scaffold5505-augustus-gene-1.37, maker-scaffold5240-augustus-gene-1.35, snap_masked-C8542247-abinit-gene-0.0, maker-scaffold781-augustus-gene-2.37, maker-scaffold3048-augustus-gene-0.30, snap_masked-scaffold2371-abinit-gene-0.25, snap_masked-scaffold1302-abinit-gene-3.16, snap_masked-scaffold10654-abinit-gene-0.17, maker-scaffold6002-augustus-gene-0.14,
maker-scaffold5330-augustus-gene-0.8, maker-scaffold252-snap-gene-0.36, maker-scaffold1697-snap-gene-3.15, maker-scaffold5463-augustus-gene-0.19, maker-scaffold3403-augustus-gene-0.12, augustus_masked-scaffold2871-abinit-gene-1.9, maker-scaffold389-augustus-gene-2.41, maker-scaffold3203-augustus-gene-0.30, maker-scaffold11097-snap-gene-0.23, maker-scaffold789-snap-gene-1.28, maker-scaffold4122-snap-gene-0.35, snap_masked-scaffold18354-abinit-gene-0.3, augustus_masked-scaffold8292-abinit-gene-0.1, maker-scaffold3582-snap-gene-0.26, maker-scaffold4093-augustus-gene-0.14, snap_masked-scaffold10219-abinit-gene-0.22, maker-scaffold11605-snap-gene-0.46, snap_masked-scaffold8418-abinit-gene-0.3, augustus_masked-scaffold12921-abinit-gene-0.0, maker-scaffold101-snap-gene-0.29, maker-scaffold3591-snap-gene-1.44, snap_masked-scaffold5669-abinit-gene-0.12, maker-scaffold774-augustus-gene-0.46, maker-scaffold4253-snap-gene-1.10, augustus_masked-scaffold3193-abinit-gene-1.2,
maker-scaffold434-snap-gene-1.61, maker-scaffold1794-augustus-gene-1.37, maker-scaffold6707-augustus-gene-0.19, maker-scaffold7021-snap-gene-0.7, maker-scaffold1919-snap-gene-1.22, augustus_masked-scaffold2628-abinit-gene-0.3, maker-scaffold3047-augustus-gene-0.39, maker-scaffold2434-snap-gene-0.34, maker-scaffold8886-snap-gene-0.25, augustus_masked-scaffold6551-abinit-gene-0.4, maker-scaffold4465-augustus-gene-0.28, maker-scaffold5280-snap-gene-0.39, maker-scaffold279-snap-gene-0.16, maker-scaffold5060-snap-gene-0.32, maker-scaffold51-snap-gene-0.55, maker-scaffold435-augustus-gene-0.28, maker-scaffold3973-augustus-gene-1.35, maker-scaffold1292-augustus-gene-1.39, maker-scaffold3096-augustus-gene-1.60, maker-scaffold2868-snap-gene-1.58, maker-scaffold8599-snap-gene-0.21, maker-scaffold1767-augustus-gene-0.24, maker-scaffold822-augustus-gene-0.23, maker-scaffold3805-snap-gene-1.24, maker-scaffold5240-augustus-gene-1.30,
maker-scaffold4106-snap-gene-2.37, maker-scaffold3349-snap-gene-0.39, maker-scaffold12818-snap-gene-0.35, maker-scaffold6345-augustus-gene-1.22, maker-scaffold2880-snap-gene-0.36, maker-scaffold4033-snap-gene-0.45, maker-scaffold11427-augustus-gene-0.35, augustus_masked-scaffold4508-abinit-gene-0.1, augustus_masked-scaffold2380-abinit-gene-0.9, maker-scaffold6624-augustus-gene-0.19, maker-scaffold525-augustus-gene-2.25, augustus_masked-scaffold7615-abinit-gene-0.1, augustus_masked-scaffold3741-abinit-gene-0.5, maker-scaffold8492-snap-gene-0.48, snap_masked-scaffold458-abinit-gene-0.26, maker-scaffold1751-snap-gene-0.29, maker-scaffold5210-snap-gene-1.13, maker-scaffold159-augustus-gene-1.40, snap_masked-scaffold105-abinit-gene-5.33, maker-scaffold8268-augustus-gene-0.8, snap_masked-scaffold13106-abinit-gene-0.0, maker-scaffold10839-augustus-gene-0.21, maker-scaffold7636-augustus-gene-0.22, maker-scaffold5202-snap-gene-0.47, maker-scaffold7299-snap-gene-0.35,
maker-scaffold3174-augustus-gene-0.40, maker-scaffold7931-snap-gene-1.52, snap_masked-scaffold200-abinit-gene-0.11, maker-scaffold8332-snap-gene-0.37, augustus_masked-C8514273-abinit-gene-0.0, maker-scaffold617-snap-gene-0.30, maker-scaffold21-augustus-gene-4.45, maker-scaffold5744-augustus-gene-0.27, snap_masked-scaffold7629-abinit-gene-0.4, maker-scaffold4589-augustus-gene-1.27, augustus_masked-scaffold3387-abinit-gene-0.8, maker-scaffold884-augustus-gene-0.39, maker-scaffold6126-snap-gene-0.32, maker-scaffold13211-snap-gene-0.6, maker-scaffold85-snap-gene-0.13, maker-scaffold3767-augustus-gene-1.26, maker-scaffold4977-snap-gene-1.29, snap_masked-scaffold1741-abinit-gene-0.4, snap_masked-scaffold2743-abinit-gene-1.23, maker-scaffold4798-snap-gene-2.59, maker-scaffold4987-augustus-gene-0.28, snap_masked-scaffold13443-abinit-gene-0.1, maker-scaffold6383-augustus-gene-2.43, snap_masked-scaffold1132-abinit-gene-0.13, maker-scaffold1280-augustus-gene-1.39,
maker-scaffold3134-augustus-gene-0.31, maker-scaffold7420-snap-gene-0.24, maker-scaffold190-augustus-gene-1.24, maker-scaffold326-augustus-gene-1.41, snap_masked-scaffold6647-abinit-gene-0.29, maker-scaffold3318-snap-gene-0.10, maker-scaffold371-augustus-gene-1.40, maker-scaffold6561-snap-gene-0.23, maker-scaffold6764-augustus-gene-0.10, maker-scaffold8075-snap-gene-0.18, maker-scaffold8798-snap-gene-0.22, snap_masked-scaffold5408-abinit-gene-0.25, maker-scaffold4140-snap-gene-0.38, maker-scaffold1630-snap-gene-0.33, maker-scaffold2536-snap-gene-0.48, snap_masked-scaffold3521-abinit-gene-0.7, maker-scaffold4037-snap-gene-3.36, maker-scaffold1540-augustus-gene-0.30, maker-scaffold149-snap-gene-2.38, maker-scaffold2800-augustus-gene-0.3, maker-scaffold10125-augustus-gene-0.22, maker-scaffold635-augustus-gene-0.39, maker-scaffold3701-augustus-gene-0.39, maker-scaffold2868-snap-gene-0.44, maker-scaffold87-augustus-gene-1.15,
maker-scaffold371-augustus-gene-0.34, maker-scaffold6969-snap-gene-0.39, maker-scaffold2909-augustus-gene-0.27, maker-scaffold2913-snap-gene-3.42, maker-scaffold3480-snap-gene-0.33, maker-scaffold1647-snap-gene-0.7, maker-scaffold5761-augustus-gene-0.27, maker-scaffold1278-augustus-gene-1.27, maker-scaffold9319-snap-gene-0.43, maker-scaffold16025-snap-gene-0.29, maker-scaffold588-augustus-gene-0.32, snap_masked-scaffold7614-abinit-gene-0.7, maker-scaffold3178-snap-gene-0.23, maker-scaffold1994-augustus-gene-1.41, maker-scaffold14816-augustus-gene-0.19, maker-scaffold2923-snap-gene-0.33, maker-scaffold399-snap-gene-1.30, maker-scaffold1985-snap-gene-0.35, maker-scaffold4907-snap-gene-0.11, maker-scaffold1834-augustus-gene-0.45, maker-scaffold170-augustus-gene-0.32, maker-scaffold3682-augustus-gene-2.27, maker-scaffold4814-snap-gene-0.34, maker-scaffold8492-snap-gene-0.55, maker-scaffold3280-augustus-gene-2.23,
maker-scaffold6425-augustus-gene-2.37, maker-scaffold8973-snap-gene-0.33, maker-scaffold409-snap-gene-1.59, maker-scaffold2426-snap-gene-1.46, snap_masked-scaffold2296-abinit-gene-0.18, maker-scaffold1750-snap-gene-0.48, augustus_masked-scaffold4526-abinit-gene-0.0, augustus_masked-scaffold507-abinit-gene-0.3, maker-scaffold3601-snap-gene-0.35, maker-scaffold8407-augustus-gene-0.14, snap_masked-scaffold4194-abinit-gene-3.25, maker-scaffold10219-snap-gene-0.35, maker-scaffold5912-augustus-gene-0.42, augustus_masked-scaffold4608-abinit-gene-0.5, maker-scaffold2578-augustus-gene-0.32, maker-scaffold1631-augustus-gene-0.14, snap_masked-scaffold1761-abinit-gene-0.16, snap_masked-scaffold7028-abinit-gene-0.32, maker-scaffold11011-snap-gene-0.51, maker-scaffold2074-snap-gene-3.41, maker-scaffold4440-augustus-gene-1.21, maker-scaffold461-snap-gene-1.38, maker-scaffold2460-augustus-gene-0.28, maker-scaffold4438-snap-gene-0.42, maker-scaffold4033-augustus-gene-1.18,
maker-scaffold7042-snap-gene-0.24, maker-scaffold3389-snap-gene-0.30, maker-scaffold4194-snap-gene-4.11, maker-scaffold8435-augustus-gene-0.19, maker-scaffold456-snap-gene-0.45, maker-scaffold738-augustus-gene-3.41, maker-scaffold306-augustus-gene-1.45, maker-scaffold2466-snap-gene-1.50, augustus_masked-scaffold8549-abinit-gene-0.1, augustus_masked-scaffold326-abinit-gene-1.1, snap_masked-scaffold7999-abinit-gene-0.6, maker-scaffold5792-snap-gene-0.40, maker-scaffold1125-augustus-gene-0.30, maker-scaffold3541-augustus-gene-1.47, maker-scaffold8862-augustus-gene-0.31, maker-scaffold21-augustus-gene-4.39, maker-scaffold5277-snap-gene-0.29, maker-scaffold3544-snap-gene-0.25, maker-scaffold1810-augustus-gene-0.18, augustus_masked-scaffold5034-abinit-gene-0.1, maker-scaffold11651-augustus-gene-0.11, maker-scaffold4376-snap-gene-0.17, maker-scaffold4441-augustus-gene-1.25, snap_masked-scaffold7932-abinit-gene-0.17, maker-scaffold493-augustus-gene-2.19,
snap_masked-scaffold4270-abinit-gene-1.9, maker-scaffold302-snap-gene-0.47, maker-scaffold10083-snap-gene-0.19, maker-scaffold502-snap-gene-0.39, maker-scaffold2746-snap-gene-0.33, maker-scaffold6896-snap-gene-0.11, maker-scaffold5190-augustus-gene-0.31, maker-scaffold6989-snap-gene-0.28, maker-scaffold2729-augustus-gene-0.41, maker-scaffold1468-snap-gene-0.46, augustus_masked-scaffold2964-abinit-gene-1.1, maker-scaffold940-augustus-gene-2.25, snap_masked-scaffold5458-abinit-gene-2.27, maker-scaffold6083-snap-gene-0.22, maker-scaffold865-snap-gene-1.7, maker-scaffold209-augustus-gene-0.34, maker-scaffold1003-augustus-gene-1.28, maker-scaffold7598-snap-gene-0.40, snap_masked-scaffold2033-abinit-gene-0.17, maker-scaffold6855-snap-gene-0.16, maker-scaffold204-snap-gene-0.55, maker-scaffold900-augustus-gene-0.26, snap_masked-scaffold1665-abinit-gene-0.15, maker-scaffold8411-snap-gene-0.20, maker-scaffold1274-augustus-gene-0.33,
maker-scaffold3648-snap-gene-1.34, maker-scaffold4493-snap-gene-0.43, snap_masked-scaffold4033-abinit-gene-1.5, maker-scaffold5957-augustus-gene-0.19, maker-scaffold2903-snap-gene-1.23, augustus_masked-scaffold7924-abinit-gene-0.9, maker-scaffold5240-augustus-gene-1.32, maker-scaffold3279-snap-gene-0.30, snap_masked-scaffold12924-abinit-gene-0.0, maker-scaffold1483-snap-gene-0.38, augustus_masked-scaffold4578-abinit-gene-0.10, maker-scaffold5860-snap-gene-0.31, maker-scaffold5926-augustus-gene-1.39, maker-scaffold2251-snap-gene-0.23, maker-scaffold825-snap-gene-0.26, snap_masked-scaffold5576-abinit-gene-0.8, maker-scaffold1543-snap-gene-1.21, maker-scaffold4159-snap-gene-0.21, maker-scaffold3190-augustus-gene-0.29, maker-scaffold3216-snap-gene-0.37, maker-scaffold628-snap-gene-1.57, maker-scaffold387-snap-gene-0.41, maker-scaffold4595-snap-gene-0.36, maker-scaffold3482-augustus-gene-0.32, augustus_masked-scaffold4762-abinit-gene-0.7,
maker-scaffold2936-augustus-gene-2.26, maker-scaffold14009-snap-gene-0.25, maker-scaffold2307-augustus-gene-1.36, snap_masked-scaffold1862-abinit-gene-0.5, maker-scaffold4856-augustus-gene-0.39, maker-scaffold5306-snap-gene-0.42, maker-scaffold5709-snap-gene-0.41, maker-scaffold462-augustus-gene-3.35, maker-scaffold4151-snap-gene-0.39, snap_masked-scaffold629-abinit-gene-2.14, maker-scaffold6123-snap-gene-0.25, maker-scaffold3778-augustus-gene-0.32, maker-scaffold2244-augustus-gene-3.32, maker-scaffold387-snap-gene-0.44, maker-scaffold20-augustus-gene-1.41, maker-scaffold1976-augustus-gene-0.20, maker-scaffold156-augustus-gene-1.20, maker-scaffold1281-augustus-gene-1.44, maker-scaffold1662-augustus-gene-0.29, maker-scaffold3291-augustus-gene-0.32, maker-scaffold2152-snap-gene-0.34, maker-scaffold7145-augustus-gene-0.38, maker-scaffold8520-snap-gene-0.32, maker-scaffold1866-augustus-gene-0.30, augustus_masked-scaffold4895-abinit-gene-0.12,
maker-scaffold6435-snap-gene-0.61, maker-scaffold2533-snap-gene-2.22, maker-scaffold7252-augustus-gene-0.33, maker-scaffold585-augustus-gene-1.52, maker-scaffold405-augustus-gene-1.18, maker-scaffold2242-snap-gene-0.35, maker-scaffold2871-augustus-gene-1.37, snap_masked-scaffold4349-abinit-gene-2.35, maker-scaffold3266-augustus-gene-0.33, maker-scaffold3204-snap-gene-1.30, maker-scaffold880-augustus-gene-0.31, maker-scaffold1808-augustus-gene-1.29, augustus_masked-scaffold6989-abinit-gene-0.3, maker-scaffold2913-augustus-gene-3.34, maker-scaffold1798-snap-gene-0.53, augustus_masked-scaffold12869-abinit-gene-0.1, maker-scaffold2693-snap-gene-0.18, maker-scaffold5482-snap-gene-0.41, maker-scaffold2155-augustus-gene-1.36, maker-scaffold1287-snap-gene-0.29, maker-scaffold1004-snap-gene-1.33, maker-scaffold130-snap-gene-3.53, maker-scaffold7545-snap-gene-0.44, maker-scaffold1073-augustus-gene-0.35, maker-scaffold6040-snap-gene-1.40,
augustus_masked-scaffold3096-abinit-gene-1.0, maker-scaffold3602-snap-gene-0.38, snap_masked-scaffold1075-abinit-gene-0.24, maker-scaffold202-augustus-gene-1.32, maker-scaffold1383-augustus-gene-0.27, maker-scaffold12369-snap-gene-0.29, maker-scaffold4128-snap-gene-0.47, maker-scaffold5110-snap-gene-0.31, maker-scaffold6163-augustus-gene-0.27, maker-scaffold7284-augustus-gene-0.28, maker-scaffold6198-snap-gene-0.36, maker-scaffold1360-snap-gene-2.18, maker-scaffold926-augustus-gene-1.12, maker-scaffold7027-augustus-gene-0.27, snap_masked-scaffold5081-abinit-gene-1.9, maker-scaffold4406-augustus-gene-1.32, maker-scaffold3839-augustus-gene-1.38, maker-scaffold2409-snap-gene-1.19, maker-scaffold3692-snap-gene-0.61, maker-scaffold2850-augustus-gene-1.13, maker-scaffold4640-augustus-gene-0.20, maker-scaffold554-snap-gene-0.38, maker-scaffold1535-snap-gene-1.54, maker-scaffold3472-snap-gene-0.24, maker-scaffold2301-augustus-gene-1.48,
maker-scaffold7413-augustus-gene-0.29, augustus_masked-scaffold11721-abinit-gene-0.2, augustus_masked-scaffold475-abinit-gene-0.0, maker-scaffold1459-snap-gene-0.45, maker-scaffold3894-augustus-gene-0.14, maker-scaffold1710-augustus-gene-1.41, maker-scaffold2906-snap-gene-1.45, augustus_masked-scaffold14030-abinit-gene-0.5, maker-scaffold5719-augustus-gene-0.40, maker-scaffold4453-snap-gene-0.41, maker-scaffold2053-augustus-gene-0.30, maker-scaffold190-snap-gene-3.18, maker-scaffold4675-snap-gene-0.21, maker-scaffold6042-snap-gene-1.59, maker-scaffold6425-snap-gene-1.46, augustus_masked-scaffold883-abinit-gene-2.4, maker-scaffold560-snap-gene-0.37, snap_masked-scaffold5619-abinit-gene-0.25, augustus_masked-scaffold4556-abinit-gene-0.10, maker-scaffold38-snap-gene-0.28, maker-scaffold11535-augustus-gene-0.13, maker-scaffold4500-augustus-gene-0.31, maker-scaffold1039-snap-gene-3.64, maker-scaffold2157-snap-gene-0.22, augustus_masked-scaffold914-abinit-gene-1.6,
maker-scaffold2687-snap-gene-0.4, maker-scaffold2201-augustus-gene-0.28, maker-scaffold3771-augustus-gene-0.45, maker-scaffold555-snap-gene-0.42, maker-scaffold3730-snap-gene-1.12, maker-scaffold6266-snap-gene-1.10, maker-scaffold4659-snap-gene-0.37, maker-scaffold1062-snap-gene-1.34, augustus_masked-scaffold14684-abinit-gene-0.0, maker-scaffold3223-augustus-gene-2.54, maker-scaffold9879-augustus-gene-0.14, maker-scaffold8601-snap-gene-0.42, maker-scaffold3063-augustus-gene-0.54, maker-scaffold5551-augustus-gene-0.31, maker-scaffold397-augustus-gene-0.36, maker-scaffold2415-augustus-gene-0.25, augustus_masked-scaffold981-abinit-gene-2.12, maker-scaffold5621-augustus-gene-0.16, maker-scaffold1579-snap-gene-0.47, maker-scaffold3102-augustus-gene-1.32, maker-scaffold352-snap-gene-0.34, maker-scaffold7874-augustus-gene-1.25, maker-scaffold9268-augustus-gene-0.35, maker-scaffold4129-snap-gene-0.38, maker-scaffold3759-snap-gene-0.40,
augustus_masked-scaffold2059-abinit-gene-0.7, maker-scaffold3805-augustus-gene-1.22, augustus_masked-scaffold7483-abinit-gene-0.0, snap_masked-scaffold4515-abinit-gene-1.19, snap_masked-scaffold193-abinit-gene-0.24, maker-scaffold2418-augustus-gene-0.31
